Fatty acid synthesis in Pseudomonas mendocina EGD AQ5 (part 2 of 2)
Subsystem of AGORA2 Pseudomonas mendocina EGD AQ5, a genome-scale metabolic model of Pseudomonas mendocina EGD AQ5, version 2.01. It holds 150 reactions and 34 genes.
Reactions are grouped by the subsystem they have in other AGORA2 strains.

- 12-methyl-trans-tridec-2-enoyl-ACP + H+ + NADH => 12-methyl-tridecanoyl-ACP + NAD+ in the cytoplasm. 12-methyl-trans-tridec-2-enoyl-ACPNAD+ oxidoreductase (A-specific) (EC 1.3.1.9), encoded by O203_RS36295.
- H+ + NADH + trans-Tetradec-2-enoyl-[acyl-carrier protein] => Myristoyl-ACP (n-C14:0ACP) + NAD+ in the cytoplasm. enoyl-[acyl-carrier-protein] reductase (NADH) (n-C14:0) (EC 1.3.1.9), encoded by O203_RS36295.
- H+ + Malonyl-[acyl-carrier protein] + Myristoyl-ACP (n-C14:0ACP) => 3-Oxohexadecanoyl-[acyl-carrier protein] + acyl carrier protein + CO2 in the cytoplasm. 3-oxoacyl-[acyl-carrier-protein] synthase (n-C16:0) (EC 2.3.1.41), encoded by ((O203_RS27755 or O203_RS33840) and O203_RS33465) or O203_RS38500.
- 3-Oxohexadecanoyl-[acyl-carrier protein] + H+ + NADPH <=> R-3-hydroxypalmitoyl-[acyl-carrier protein] + NADP+ in the cytoplasm. 3-oxoacyl-[acyl-carrier-protein] reductase (n-C16:0) (EC 1.1.1.100), encoded by O203_RS44785 or O203_RS39565 or O203_RS35780 or O203_RS33830 or O203_RS32825 or O203_RS25940 or O203_RS29485.
- H+ + NADPH + trans-Tetradec-2-enoyl-[acyl-carrier protein] => Myristoyl-ACP (n-C14:0ACP) + NADP+ in the cytoplasm. enoyl-[acyl-carrier-protein] reductase (NADPH) (n-C14:0) (EC 1.3.1.10), encoded by O203_RS46965 or O203_RS32915.
- 14-methyl-trans-pentadec-2-enoyl-ACP + H+ + NADPH => 14-methyl-pentadecanoyl-ACP + NADP+ in the cytoplasm. 14mtpentdec2eACP[c][e]:nad[c]P+ oxidoreductase (A-specific) (EC 1.3.1.10), encoded by O203_RS46965 or O203_RS32915.
- 14-methyl-trans-pentadec-2-enoyl-ACP + H+ + NADH => 14-methyl-pentadecanoyl-ACP + NAD+ in the cytoplasm. 14-methyl-trans-pentadec-2-enoyl-ACPNAD+ oxidoreductase (A-specific) (EC 1.3.1.9), encoded by O203_RS36295.
- H+ + NADH + trans-Hexadec-2-enoyl-[acyl-carrier protein] => NAD+ + Palmitoyl-ACP (n-C16:0ACP) in the cytoplasm. enoyl-[acyl-carrier-protein] reductase (NADH) (n-C16:0) (EC 1.3.1.9), encoded by O203_RS36295.
- H+ + Malonyl-[acyl-carrier protein] + Palmitoyl-ACP (n-C16:0ACP) => 3-Oxooctadecanoyl-[acyl-carrier protein] + acyl carrier protein + CO2 in the cytoplasm. 3-oxoacyl-[acyl-carrier-protein] synthase (n-C18:0) (EC 2.3.1.41), encoded by (O203_RS33840 or O203_RS27755) and O203_RS33465.
- 3-Oxooctadecanoyl-[acyl-carrier protein] + H+ + NADPH <=> (R)-3-Hydroxyoctadecanoyl-[acyl-carrier protein] + NADP+ in the cytoplasm. 3-oxoacyl-[acyl-carrier-protein] reductase (n-C18:0) (EC 1.1.1.100), encoded by O203_RS29485 or O203_RS32825 or O203_RS25940 or O203_RS33830 or O203_RS35780 or O203_RS44785 or O203_RS39565.
- H+ + NADPH + trans-Hexadec-2-enoyl-[acyl-carrier protein] => NADP+ + Palmitoyl-ACP (n-C16:0ACP) in the cytoplasm. enoyl-[acyl-carrier-protein] reductase (NADPH) (n-C16:0) (EC 1.3.1.10), encoded by O203_RS46965 or O203_RS32915.
- H+ + NADH + trans-octadec-2-enoyl-[acyl-carrier protein] => NAD+ + Octadecanoyl-ACP (n-C18:0ACP) in the cytoplasm. enoyl-[acyl-carrier-protein] reductase (NADH) (n-C18:0) (EC 1.3.1.9), encoded by O203_RS36295.
- H+ + NADPH + trans-octadec-2-enoyl-[acyl-carrier protein] => NADP+ + Octadecanoyl-ACP (n-C18:0ACP) in the cytoplasm. enoyl-[acyl-carrier-protein] reductase (NADPH) (n-C18:0) (EC 1.3.1.10), encoded by O203_RS46965 or O203_RS32915.
- But-2-enoyl-[acyl-carrier protein] + H+ + NADH => Butyryl-ACP (n-C4:0ACP) + NAD+ in the cytoplasm. enoyl-[acyl-carrier-protein] reductase (NADH) (n-C4:0) (EC 1.3.1.9), encoded by O203_RS36295.
- Butyryl-ACP (n-C4:0ACP) + H+ + Malonyl-[acyl-carrier protein] => 3-Oxohexanoyl-[acyl-carrier protein] + acyl carrier protein + CO2 in the cytoplasm. 3-oxoacyl-[acyl-carrier-protein] synthase (n-C6:0) (EC 2.3.1.41), encoded by ((O203_RS33840 or O203_RS27755) and O203_RS33465) or O203_RS38500.
- 3-Oxohexanoyl-[acyl-carrier protein] + H+ + NADPH <=> (R)-3-Hydroxyhexanoyl-[acyl-carrier protein] + NADP+ in the cytoplasm. 3-oxoacyl-[acyl-carrier-protein] reductase (n-C6:0) (EC 1.1.1.100), encoded by O203_RS33830 or O203_RS35780 or O203_RS44785 or O203_RS39565 or O203_RS29485 or O203_RS25940 or O203_RS32825.
- But-2-enoyl-[acyl-carrier protein] + H+ + NADPH => Butyryl-ACP (n-C4:0ACP) + NADP+ in the cytoplasm. enoyl-[acyl-carrier-protein] reductase (NADPH) (n-C4:0) (EC 1.3.1.10), encoded by O203_RS32915 or O203_RS46965.
- 4-methyl-trans-pent-2-enoyl-ACP + H+ + NADPH => 4-methyl-pentanoyl-ACP + NADP+ in the cytoplasm. 4mtpent2eACP[c][e]:nad[c]P+ oxidoreductase (A-specific) (EC 1.3.1.10), encoded by O203_RS46965 or O203_RS32915.
- 4-methyl-pentanoyl-ACP + H+ + Malonyl-[acyl-carrier protein] => 6-methyl-3-oxo-heptanoyl-ACP + acyl carrier protein + CO2 in the cytoplasm. 4-methyl-pentanoyl-ACPmalonyl-[acyl-carrier-protein] C-acyltransferase (decarboxylating) (EC 2.3.1.41), encoded by O203_RS33465 and (O203_RS33840 or O203_RS27755).
- 6-methyl-3-oxo-heptanoyl-ACP + H+ + NADPH <=> 6-methyl-3-hydroxy-heptanoyl-ACP + NADP+ in the cytoplasm. 6-methyl-3-oxo-heptanoyl-ACPNADP+ oxidoreductase (EC 1.1.1.100), encoded by O203_RS29485 or O203_RS32825 or O203_RS25940 or O203_RS35780 or O203_RS33830 or O203_RS44785 or O203_RS39565.
- 4-methyl-trans-pent-2-enoyl-ACP + H+ + NADH => 4-methyl-pentanoyl-ACP + NAD+ in the cytoplasm. 4-methyl-trans-pent-2-enoyl-ACPNAD+ oxidoreductase (A-specific) (EC 1.3.1.9), encoded by O203_RS36295.
- H+ + NADH + trans-Hex-2-enoyl-[acyl-carrier protein] => Hexanoyl-ACP (n-C6:0ACP) + NAD+ in the cytoplasm. enoyl-[acyl-carrier-protein] reductase (NADH) (n-C6:0) (EC 1.3.1.9), encoded by O203_RS36295.
- H+ + Hexanoyl-ACP (n-C6:0ACP) + Malonyl-[acyl-carrier protein] => 3-Oxooctanoyl-[acyl-carrier protein] + acyl carrier protein + CO2 in the cytoplasm. 3-oxoacyl-[acyl-carrier-protein] synthase (n-C8:0) (EC 2.3.1.41), encoded by (O203_RS33465 and (O203_RS33840 or O203_RS27755)) or O203_RS38500.
- 3-Oxooctanoyl-[acyl-carrier protein] + H+ + NADPH <=> (R)-3-Hydroxyoctanoyl-[acyl-carrier protein] + NADP+ in the cytoplasm. 3-oxoacyl-[acyl-carrier-protein] reductase (n-C8:0) (EC 1.1.1.100), encoded by O203_RS29485 or O203_RS32825 or O203_RS25940 or O203_RS35780 or O203_RS33830 or O203_RS44785 or O203_RS39565.
- H+ + NADPH + trans-Hex-2-enoyl-[acyl-carrier protein] => Hexanoyl-ACP (n-C6:0ACP) + NADP+ in the cytoplasm. enoyl-[acyl-carrier-protein] reductase (NADPH) (n-C6:0) (EC 1.3.1.10), encoded by O203_RS32915 or O203_RS46965.
- 6-methyl-trans-hept-2-enoyl-ACP + H+ + NADPH => 6-methyl-heptanoyl-ACP + NADP+ in the cytoplasm. 6mthept2eACP[c][e]:nad[c]P+ oxidoreductase (A-specific) (EC 1.3.1.10), encoded by O203_RS46965 or O203_RS32915.
- 6-methyl-heptanoyl-ACP + H+ + Malonyl-[acyl-carrier protein] => 8-methyl-3-oxo-nonanoyl-ACP + acyl carrier protein + CO2 in the cytoplasm. 6-methyl-heptanoyl-ACPmalonyl-[acyl-carrier-protein] C-acyltransferase (decarboxylating) (EC 2.3.1.41), encoded by (O203_RS27755 or O203_RS33840) and O203_RS33465.
- 8-methyl-3-oxo-nonanoyl-ACP + H+ + NADPH <=> 8-methyl-3-hydroxy-nonanoyl-ACP + NADP+ in the cytoplasm. 8-methyl-3-oxo-nonanoyl-ACPNADP+ oxidoreductase (EC 1.1.1.100), encoded by O203_RS39565 or O203_RS44785 or O203_RS35780 or O203_RS33830 or O203_RS25940 or O203_RS32825 or O203_RS29485.
- 6-methyl-trans-hept-2-enoyl-ACP + H+ + NADH => 6-methyl-heptanoyl-ACP + NAD+ in the cytoplasm. 6-methyl-trans-hept-2-enoyl-ACPNAD+ oxidoreductase (A-specific) (EC 1.3.1.9), encoded by O203_RS36295.
- H+ + NADH + trans-Oct-2-enoyl-[acyl-carrier protein] => NAD+ + Octanoyl-ACP (n-C8:0ACP) in the cytoplasm. enoyl-[acyl-carrier-protein] reductase (NADH) (n-C8:0) (EC 1.3.1.9), encoded by O203_RS36295.
- H+ + Malonyl-[acyl-carrier protein] + Octanoyl-ACP (n-C8:0ACP) => 3-Oxodecanoyl-[acyl-carrier protein] + acyl carrier protein + CO2 in the cytoplasm. 3-oxoacyl-[acyl-carrier-protein] synthase (n-C10:0) (EC 2.3.1.41), encoded by (O203_RS33465 and (O203_RS33840 or O203_RS27755)) or O203_RS38500.
- 3-Oxodecanoyl-[acyl-carrier protein] + H+ + NADPH <=> (R)-3-Hydroxydecanoyl-[acyl-carrier protein] + NADP+ in the cytoplasm. 3-oxoacyl-[acyl-carrier-protein] reductase (n-C10:0) (EC 1.1.1.100), encoded by O203_RS29485 or O203_RS32825 or O203_RS25940 or O203_RS33830 or O203_RS35780 or O203_RS44785 or O203_RS39565.
- H+ + NADPH + trans-Oct-2-enoyl-[acyl-carrier protein] => NADP+ + Octanoyl-ACP (n-C8:0ACP) in the cytoplasm. enoyl-[acyl-carrier-protein] reductase (NADPH) (n-C8:0) (EC 1.3.1.10), encoded by O203_RS46965 or O203_RS32915.
- 8-methyl-trans-non-2-enoyl-ACP + H+ + NADPH => 8-methyl-nonanoyl-ACP + NADP+ in the cytoplasm. 8mtnon2eACP[c][e]:nad[c]P+ oxidoreductase (A-specific) (EC 1.3.1.10), encoded by O203_RS32915 or O203_RS46965.
- 8-methyl-nonanoyl-ACP + H+ + Malonyl-[acyl-carrier protein] => 10-methyl-3-oxo-undecanoyl-ACP + acyl carrier protein + CO2 in the cytoplasm. 8-methyl-nonanoyl-ACPmalonyl-[acyl-carrier-protein] C-acyltransferase (decarboxylating) (EC 2.3.1.41), encoded by (O203_RS33840 or O203_RS27755) and O203_RS33465.
- 10-methyl-3-oxo-undecanoyl-ACP + H+ + NADPH <=> 10-methyl-3-hydroxy-undecanoyl-ACP + NADP+ in the cytoplasm. 10-methyl-3-oxo-undecanoyl-ACPNADP+ oxidoreductase (EC 1.1.1.100), encoded by O203_RS32825 or O203_RS25940 or O203_RS29485 or O203_RS39565 or O203_RS44785 or O203_RS35780 or O203_RS33830.
- 8-methyl-trans-non-2-enoyl-ACP + H+ + NADH => 8-methyl-nonanoyl-ACP + NAD+ in the cytoplasm. 8-methyl-trans-non-2-enoyl-ACPNAD+ oxidoreductase (A-specific) (EC 1.3.1.9), encoded by O203_RS36295.
- 2-Methylprop-2-enoyl-CoA + H2O => (S)-3-Hydroxyisobutyryl-CoA in the cytoplasm. 3-hydroxyacyl-CoA dehydratase (3-hydroxyisobutyryl-CoA) (EC 4.2.1.17), encoded by O203_RS32525 or O203_RS27685 or O203_RS33585 or O203_RS44990.
- 2-methylcrotonoyl-CoA(4-) + H2O <=> (2S,3S)-3-hydroxy-2-methylbutanoyl-CoA(4-) in the cytoplasm. 2-Methylprop-2-enoyl-CoA (2-Methylbut-2-enoyl-CoA) (EC 4.2.1.17), encoded by O203_RS27685 or O203_RS33585 or O203_RS44990 or O203_RS38740 or O203_RS32525.
- (2S,3S)-3-hydroxy-2-methylbutanoyl-CoA(4-) + NAD+ <=> 2-methylacetoacetyl-CoA(4-) + H+ + NADH in the cytoplasm. 3-hydroxyacyl-CoA dehydrogenase (2-Methylacetoacetyl-CoA) (EC 1.1.1.35), encoded by (O203_RS38740 or O203_RS32525) and (O203_RS33585 or O203_RS38740 or O203_RS27685 or O203_RS28170 or O203_RS36110).
- ATP + CoA + tetradecanoate (n-C14:0) => AMP + Diphosphate + Tetradecanoyl-CoA (n-C14:0CoA) in the cytoplasm. Fatty-Acid- Coenzyme A Ligase (Tetradecanoate) (EC 6.2.1.3), encoded by O203_RS38470 or O203_RS43070 or O203_RS34735 or O203_RS45050 or O203_RS33155 or O203_RS44085 or O203_RS41435 or O203_RS33150 or O203_RS42830 or O203_RS42000 or O203_RS41430.
- ATP + CoA + Hexadecanoate (n-C16:0) => AMP + Palmitoyl-CoA (n-C16:0CoA) + Diphosphate in the cytoplasm. C160 Fatty Acid Activation (EC 6.2.1.3), encoded by O203_RS41435 or O203_RS33150 or O203_RS42830 or O203_RS41430 or O203_RS42000 or O203_RS43070 or O203_RS34735 or O203_RS38470 or O203_RS45050 or O203_RS44085 or O203_RS33155.
- ATP + CoA + Hexadecenoate (n-C16:1) <=> AMP + Hexadecenoyl-CoA (n-C16:1CoA) + Diphosphate in the cytoplasm. Fatty-Acid- Coenzyme A Ligase (Hexadecenoate), encoded by O203_RS41435 or O203_RS33150 or O203_RS42830 or O203_RS42000 or O203_RS41430 or O203_RS38470 or O203_RS43070 or O203_RS34735 or O203_RS45050 or O203_RS44085 or O203_RS33155.
- ATP + CoA + octadecanoate (n-C18:0) => AMP + Diphosphate + Stearoyl-CoA (n-C18:0CoA) in the cytoplasm. C180 Fatty Acid Activation (EC 6.2.1.3), encoded by O203_RS44085 or O203_RS33155 or O203_RS45050 or O203_RS38470 or O203_RS43070 or O203_RS34735 or O203_RS42000 or O203_RS41430 or O203_RS42830 or O203_RS33150 or O203_RS41435.
- ATP + CoA + octadecenoate (n-C18:1) => AMP + Octadecenoyl-CoA (n-C18:1CoA) + Diphosphate in the cytoplasm. C181 Fatty Acid Activation (EC 6.2.1.3), encoded by O203_RS42830 or O203_RS42000 or O203_RS41430 or O203_RS41435 or O203_RS33150 or O203_RS33155 or O203_RS44085 or O203_RS38470 or O203_RS34735 or O203_RS43070 or O203_RS45050.
- ATP + CoA + Fatty acid (Anteiso-C15:0) <=> fa4coa,Anteiso-C15:0 CoA Anteisopentadecanoyl-CoA + AMP + Diphosphate in the cytoplasm. fatty-acid--CoA ligase (ANTEISO15) (EC 6.2.1.3), encoded by O203_RS38470 or O203_RS34735 or O203_RS43070 or O203_RS45050 or O203_RS44085 or O203_RS33155 or O203_RS41435 or O203_RS33150 or O203_RS42830 or O203_RS42000 or O203_RS41430.
- ATP + CoA + Fatty acid (Anteiso-C17:0) <=> fa12coa,Anteiso-C17:0 CoA Anteisoheptadecanoyl-CoA + AMP + Diphosphate in the cytoplasm. fatty-acid--CoA ligase (ANTEISO17) (EC 6.2.1.3), encoded by O203_RS42000 or O203_RS41430 or O203_RS42830 or O203_RS33150 or O203_RS41435 or O203_RS44085 or O203_RS33155 or O203_RS45050 or O203_RS38470 or O203_RS34735 or O203_RS43070.
- ATP + CoA + Fatty acid (Iso-C14:0) <=> AMP + fa1coa,Iso-C14:0 CoA Isotetradecanoyl-CoA + Diphosphate in the cytoplasm. fatty-acid--CoA ligase (ISO14) (EC 6.2.1.3), encoded by O203_RS33155 or O203_RS44085 or O203_RS38470 or O203_RS34735 or O203_RS43070 or O203_RS45050 or O203_RS42830 or O203_RS42000 or O203_RS41430 or O203_RS41435 or O203_RS33150.
- ATP + CoA + Fatty acid (Iso-C15:0) <=> AMP + fa3coa,Iso-C15:0 CoA Isopentadecanoyl-CoA + Diphosphate in the cytoplasm. fatty-acid--CoA ligase (ISO15) (EC 6.2.1.3), encoded by O203_RS44085 or O203_RS33155 or O203_RS43070 or O203_RS34735 or O203_RS38470 or O203_RS45050 or O203_RS42830 or O203_RS41430 or O203_RS42000 or O203_RS41435 or O203_RS33150.
- ATP + CoA + Fatty acid (iso-C16:0) <=> AMP + fa6coa,Iso-C16:0 CoA Isohexadecanoyl-CoA + Diphosphate in the cytoplasm. fatty-acid--CoA ligase (ISO16) (EC 6.2.1.3), encoded by O203_RS44085 or O203_RS33155 or O203_RS45050 or O203_RS43070 or O203_RS34735 or O203_RS38470 or O203_RS41430 or O203_RS42000 or O203_RS42830 or O203_RS33150 or O203_RS41435.
- ATP + CoA + Fatty acid (Iso-C17:0) <=> AMP + fa11coa, Iso-C17:0 CoA Isoheptadecanoyl-CoA + Diphosphate in the cytoplasm. fatty-acid--CoA ligase (ISO17) (EC 6.2.1.3), encoded by O203_RS33155 or O203_RS44085 or O203_RS45050 or O203_RS43070 or O203_RS34735 or O203_RS38470 or O203_RS41430 or O203_RS42000 or O203_RS42830 or O203_RS33150 or O203_RS41435.
- Acetoacetyl-CoA + H+ + NADH <=> (S)-3-hydroxybutanoyl-CoA(4-) + NAD+ in the cytoplasm. 3-hydroxyacyl-CoA dehydrogenase (acetoacetyl-CoA) (EC 1.1.1.35), encoded by (O203_RS38740 or O203_RS32525) and (O203_RS27685 or O203_RS38740 or O203_RS33585 or O203_RS36110 or O203_RS28170).
- (S)-3-hydroxybutanoyl-CoA(4-) <=> crotonoyl-CoA(4-) + H2O in the cytoplasm. 3-hydroxyacyl-CoA dehydratase (3-hydroxybutanoyl-CoA) (EC 4.2.1.17), encoded by O203_RS44990 or O203_RS27685 or O203_RS33585.
- 3-Oxohexanoyl-CoA + H+ + NADH <=> (S)-3-Hydroxyhexanoyl-CoA + NAD+ in the cytoplasm. 3-hydroxyacyl-CoA dehydrogenase (3-oxohexanoyl-CoA) (EC 1.1.1.35), encoded by (O203_RS36110 or O203_RS28170 or O203_RS27685 or O203_RS38740 or O203_RS33585) and (O203_RS32525 or O203_RS38740).
- 3-Oxooctanoyl-CoA + H+ + NADH <=> (S)-3-Hydroxyoctanoyl-CoA + NAD+ in the cytoplasm. 3-hydroxyacyl-CoA dehydrogenase (3-oxooctanoyl-CoA) (EC 1.1.1.35), encoded by (O203_RS28170 or O203_RS36110 or O203_RS33585 or O203_RS38740 or O203_RS27685) and (O203_RS38740 or O203_RS32525).
- (S)-3-Hydroxyoctanoyl-CoA <=> H2O + trans-Oct-2-enoyl-CoA in the cytoplasm. 3-hydroxyacyl-CoA dehydratase (3-hydroxyoctanoyl-CoA) (EC 4.2.1.17), encoded by O203_RS44990 or O203_RS27685 or O203_RS33585.
- H+ + NADH + trans-Oct-2-enoyl-CoA => NAD+ + Octanoyl-CoA (n-C8:0CoA) in the cytoplasm. acyl-CoA dehydrogenase (octanoyl-CoA), reversed (EC 1.3.8.7, 1.3.8.8), encoded by O203_RS42760 or O203_RS44090.
- 3-Oxodecanoyl-CoA + H+ + NADH <=> (S)-3-Hydroxydecanoyl-CoA + NAD+ in the cytoplasm. 3-hydroxyacyl-CoA dehydrogenase (3-oxodecanoyl-CoA) (EC 1.1.1.35), encoded by (O203_RS27685 or O203_RS33585 or O203_RS38740 or O203_RS28170 or O203_RS36110) and (O203_RS38740 or O203_RS32525).
- (S)-3-Hydroxydecanoyl-CoA <=> trans-Dec-2-enoyl-CoA + H2O in the cytoplasm. 3-hydroxyacyl-CoA dehydratase (3-hydroxydecanoyl-CoA) (EC 4.2.1.17), encoded by O203_RS44990 or O203_RS27685 or O203_RS33585.
- trans-Dec-2-enoyl-CoA + H+ + NADH => Decanoyl-CoA (n-C10:0CoA) + NAD+ in the cytoplasm. acyl-CoA dehydrogenase (decanoyl-CoA), reversed (EC 1.3.8.7, 1.3.8.8), encoded by O203_RS44090 or O203_RS42760.
- 3-Oxododecanoyl-CoA + H+ + NADH <=> (S)-3-Hydroxydodecanoyl-CoA + NAD+ in the cytoplasm. 3-hydroxyacyl-CoA dehydrogenase (3-oxododecanoyl-CoA) (EC 1.1.1.35), encoded by (O203_RS32525 or O203_RS38740) and (O203_RS28170 or O203_RS36110 or O203_RS27685 or O203_RS33585 or O203_RS38740).
- (S)-3-Hydroxydodecanoyl-CoA <=> trans-Dodec-2-enoyl-CoA + H2O in the cytoplasm. 3-hydroxyacyl-CoA dehydratase (3-hydroxydodecanoyl-CoA) (EC 4.2.1.17), encoded by O203_RS33585 or O203_RS27685 or O203_RS44990.
- trans-Dodec-2-enoyl-CoA + H+ + NADH => Dodecanoyl-CoA (n-C12:0CoA) + NAD+ in the cytoplasm. acyl-CoA dehydrogenase (dodecanoyl-CoA), reversed (EC 1.3.8.7, 1.3.8.8), encoded by O203_RS44090 or O203_RS42760.
- 3-Oxotetradecanoyl-CoA + H+ + NADH <=> (S)-3-Hydroxytetradecanoyl-CoA + NAD+ in the cytoplasm. 3-hydroxyacyl-CoA dehydrogenase (3-oxotetradecanoyl-CoA) (EC 1.1.1.35), encoded by (O203_RS32525 or O203_RS38740) and (O203_RS27685 or O203_RS38740 or O203_RS33585 or O203_RS36110 or O203_RS28170).
- (S)-3-Hydroxytetradecanoyl-CoA <=> H2O + trans-Tetradec-2-enoyl-CoA in the cytoplasm. 3-hydroxyacyl-CoA dehydratase (3-hydroxytetradecanoyl-CoA) (EC 4.2.1.17), encoded by O203_RS44990 or O203_RS33585 or O203_RS27685.
- H+ + NADH + trans-Tetradec-2-enoyl-CoA => NAD+ + Tetradecanoyl-CoA (n-C14:0CoA) in the cytoplasm. acyl-CoA dehydrogenase (tetradecanoyl-CoA), reversed (EC 1.3.8.7, 1.3.8.8), encoded by O203_RS44090 or O203_RS42760.
- 3-oxopalmitoyl-CoA(4-) + H+ + NADH <=> (S)-3-Hydroxyhexadecanoyl-CoA + NAD+ in the cytoplasm. 3-hydroxyacyl-CoA dehydrogenase (3-oxohexadecanoyl-CoA) (EC 1.1.1.35), encoded by (O203_RS38740 or O203_RS32525) and (O203_RS36110 or O203_RS28170 or O203_RS27685 or O203_RS38740 or O203_RS33585).
- (S)-3-Hydroxyhexadecanoyl-CoA <=> H2O + trans-Hexadec-2-enoyl-CoA in the cytoplasm. 3-hydroxyacyl-CoA dehydratase (3-hydroxyhexadecanoyl-CoA) (EC 4.2.1.17), encoded by O203_RS44990 or O203_RS27685 or O203_RS33585.
- H+ + trans-Hexadec-2-enoyl-CoA + NADH => NAD+ + Palmitoyl-CoA (n-C16:0CoA) in the cytoplasm. acyl-CoA dehydrogenase (hexadecanoyl-CoA), irreversible (EC 1.3.8.7, 1.3.8.8), encoded by O203_RS42760 or O203_RS44090.
- (3S)-3-Hydroxyadipyl-CoA + NAD+ => H+ + NADH + 3-Oxoadipyl-CoA in the cytoplasm. 3-hydroxyadipyl-CoA dehydrogenase (NADH) (EC 1.1.1.35), encoded by (O203_RS28170 or O203_RS36110 or O203_RS27685 or O203_RS33585 or O203_RS38740) and (O203_RS38740 or O203_RS32525).
- Acetyl-ACP + H+ + Malonyl-[acyl-carrier protein] => acyl carrier protein + Acetoacetyl-ACP + CO2 in the cytoplasm. beta-ketoacyl-ACP synthase (EC 2.3.1.41), encoded by ((O203_RS27755 or O203_RS33840) and O203_RS33465) or O203_RS38500.
- Acetoacetyl-ACP + H+ + NADPH <=> (3R)-3-Hydroxyacyl-[acyl-carrier protein] + NADP+ in the cytoplasm. 3-oxoacyl-[acyl-carrier-protein] reductase (n-C4:0) (EC 1.1.1.100), encoded by O203_RS35780 or O203_RS33830 or O203_RS44785 or O203_RS39565 or O203_RS29485 or O203_RS32825 or O203_RS25940.